Pyruvate fermentation to lactate in Pontibacillus marinus BH030004 = DSM 16465

Class: Fermentation. Proteins placed by automatic annotation (unreviewed entries).

Sub-pathway: (S)-lactate from pyruvate
Step 1 of 1: L-lactate dehydrogenase (EC 1.1.1.27). Genes: ldh (N783_20845, A0A0A5FVC3)
  (S)-lactate + NAD(+) = pyruvate + NADH + H(+) [RHEA:23444]
